Sulfur relay system - Pseudoduganella flava
KEGG pathway mfla04122
Organism: Pseudoduganella flava (Prokaryotes > Bacteria > Betaproteobacteria > Pseudoduganella)
Genes are placed on KEGG's reference pathway by orthology. The organism may not use every step.
Class: Genetic Information Processing > Folding, sorting and degradation

Ubiquitin and ubiquitin-like proteins (Ubls) are signalling messengers that control many cellular functions, such as cell proliferation, apoptosis, and DNA repair. It is suggested that Ub-protein modification evolved from prokaryotic sulfurtransfer systems. Molybdenum cofactor (Moco) and thiamin are sulfur-containing cofactors whose biosynthesis includes a key sulfur transfer step that uses unique sulfur carrier proteins, MoaD and ThiS. Ubiquitin, MoaD, and ThiS are all structurally related proteins whose C-termini are activated through adenylation by homologous E1-like enzymes. s2T biosynthesis may share similar chemistry with Moco and thiamin synthesis. In Saccharomyces cerevisiae, Urm1 and Uba4 function as part of a ubl protein conjugation system, though they have sequence homology to bacterial sulfur-transfer enzymes and the ability to function in sulfur transfer.

## Interactions and regulation (reference wiring, genes placed by orthology)
- Key: -> activation, -| inhibition, => induced expression, =| repressed expression, --- binding, -+- dissociation, ..> indirect effect, -/- lost interaction, ... state change.
- GO485_07420 [iscS]/GO485_17970 [iscS] -> GO485_20535 [TST]
- GO485_07420 [iscS]/GO485_17970 [iscS] -> GO485_22845 [tusA]
- moaD/GO485_17120 [moaD] --- moeB/GO485_16970 [moeB]
- moaD/GO485_17120 [moaD] -> moaE
- GO485_24645 [ynjE] is linked to GO485_07420 [iscS]/GO485_17970 [iscS] (relation type not given)
- GO485_07420 [iscS]/GO485_17970 [iscS] -> moeB/GO485_16970 [moeB]

## Genes
- GO485_07420: IscS subfamily cysteine desulfurase [K04487; EC 2.8.1.7]
- GO485_17970: aminotransferase class V-fold PLP-dependent enzyme [K04487; EC 2.8.1.7]
- GO485_20535: sulfurtransferase [K01011; EC 2.8.1.1, 2.8.1.2]
- GO485_22845: response regulator SirA [K04085; EC 2.8.1.-]
- mnmA (GO485_13700): tRNA 2-thiouridine(34) synthase MnmA [K00566; EC 2.8.1.13]
- moaE (GO485_06195): molybdopterin synthase catalytic subunit MoaE [K03635; EC 2.8.1.12]
- moaA (GO485_02225): GTP 3',8-cyclase MoaA [K03639; EC 4.1.99.22]
- moaA (GO485_09640): GTP 3',8-cyclase MoaA [K03639; EC 4.1.99.22]
- moaD (GO485_01545): molybdopterin converting factor subunit 1 [K03636]
- GO485_17120: MoaD/ThiS family protein [K03636]
- GO485_24645: sulfurtransferase [K21028; EC 2.8.1.11]
- GO485_16970: thiamine biosynthesis protein ThiF [K21029; EC 2.7.7.80]
- moeB (GO485_17505): molybdopterin-synthase adenylyltransferase MoeB [K21029; EC 2.7.7.80]
- moaC (GO485_12940): cyclic pyranopterin monophosphate synthase MoaC [K03637; EC 4.6.1.17]
- GO485_12340: molybdopterin adenylyltransferase [K03831; EC 2.7.7.75]
- thiS (GO485_20445): sulfur carrier protein ThiS [K03154]
